GPS1: predicted functional interactions
Reactome functional interaction network. Organism: Homo sapiens.

- GPS1 has a predicted functional interaction (classifier score) with SENP8 (0.90), UBE2M (0.89).